Pathway: Toluene degradation - Pyrobaculum oguniense
KEGG pathway pog00623
Organism: Pyrobaculum oguniense (Prokaryotes > Archaea > Thermoproteota > Pyrobaculum)
Derived from the reference map by orthology, which does not show that the pathway is active here.
Class: Metabolism > Xenobiotics biodegradation and metabolism

[Reactions]
  Toluene => Benzyl alcohol. Benzyl alcohol + 2 Oxidized ferredoxin + H2O <=> Toluene + Oxygen + 2 Reduced ferredoxin + 2 H+ (R02550, EC 1.14.13.-). Catalysed by toluene monooxygenase system protein A: Pogu_1801.
  Toluene => 3-Cresol. Toluene + Oxygen + NADPH + H+ <=> 3-Cresol + NADP+ + H2O (R03562, EC 1.14.13.-). Catalysed by toluene monooxygenase system protein A: Pogu_1801.
  Toluene => 4-Cresol. Toluene + NADH + H+ + Oxygen <=> 4-Cresol + NAD+ + H2O (R05666, EC 1.14.13.236). Catalysed by toluene monooxygenase system protein A: Pogu_1801.
